A KEGG organism pathway
Organism: Mycoplasma ovis (Prokaryotes > Bacteria > Mycoplasmatota > Mycoplasma)
Genes are placed on KEGG's reference pathway by orthology. The organism may not use every step.
Only part of this genome's gene assignments is listed here.

Reactions:
* D-Mannose 6-phosphate <=> D-Mannose 1-phosphate (R01818, EC 5.4.2.8). Catalysed by phosphomannomutase: OVS_03765.
* N-Acetyl-D-glucosamine => N-Acetyl-D-glucosamine 6-phosphate. Protein N(pi)-phospho-L-histidine + N-Acetyl-D-glucosamine <=> Protein histidine + N-Acetyl-D-glucosamine 6-phosphate (R05199, EC 2.7.1.193). Catalysed by sugar PTS system EIIA component: OVS_00060.
* N-Acetylmuramate => N-Acetylmuramic acid 6-phosphate. N-Acetylmuramate + Protein N(pi)-phospho-L-histidine <=> N-Acetylmuramic acid 6-phosphate + Protein histidine (R08559, EC 2.7.1.192). Catalysed by sugar PTS system EIIA component: OVS_00060.
* alpha-D-Glucose 6-phosphate <=> beta-D-Fructose 6-phosphate (R02740, EC 5.3.1.9). Catalysed by glucose-6-phosphate isomerase: OVS_00070.
* alpha-D-Glucose 6-phosphate <=> D-Fructose 6-phosphate (R13199, EC 5.3.1.9). Catalysed by glucose-6-phosphate isomerase: OVS_00070.
* D-Glucose => alpha-D-Glucose 6-phosphate. Protein N(pi)-phospho-L-histidine + D-Glucose <=> Protein histidine + alpha-D-Glucose 6-phosphate (R02738, EC 2.7.1.199). Catalysed by sugar PTS system EIIA component: OVS_00060; glucose PTS system EIICB or EIICBA component: OVS_00275.

The pathway described above: Amino sugar and nucleotide sugar metabolism - Mycoplasma ovis
KEGG pathway mov00520
Class: Metabolism > Glycan biosynthesis and metabolism
